EMBL GEMs Mucilaginibacter pedocola TBZ30: Butanoate metabolism
Organism: Mucilaginibacter pedocola TBZ30
4 reactions and 5 genes.
The model file names no subsystems; reactions are grouped by the subsystem or pathway that their identifiers have in BiGG, VMH, KEGG or MetaCyc, so a group may be only a fragment of its pathway.

1. R R  butanediol dehydrogenase, EC 1.1.1.4
   NAD+ + R R 2 3 Butanediol ⇌ H+ + NADH + R Acetoin  (cytosol)
   Genes: WP_078351499.1

2. Acetoin dehydrogenase, EC 1.1.1.303
   NAD+ + R Acetoin → H+ + NADH + Diacetyl  (cytosol)
   Genes: WP_078351361.1

3. Acetoin dehydrogenase
   NADP+ + R Acetoin → H+ + NADPH + Diacetyl  (cytosol)
   Genes: WP_078351361.1

4. HCO3 equilibration reaction, EC 4.2.1.1
   CO2 + H2O ⇌ H+ + Bicarbonate  (cytosol)
   Genes: WP_078347894.1 or WP_078347895.1 or WP_078347908.1 (can also be spontaneous)